PpGpp biosynthesis in Vibrio gigantis

Class: Purine metabolism. Proteins placed by automatic annotation (unreviewed entries).

Sub-pathway: ppGpp from GDP
Step 1 of 1: guanosine-3',5'-bis(diphosphate) 3'-diphosphatase (EC 3.1.7.2). Genes: spoT (F4W18_16305, A0A5M9NKA7)
  guanosine 3',5'-bis(diphosphate) + H2O = GDP + diphosphate + H(+) [RHEA:14253]

Sub-pathway: ppGpp from GTP
Step 2 of 2: guanosine-5'-triphosphate,3'-diphosphate diphosphatase (EC 3.6.1.40). Genes: gppA (F4W18_24930, A0A5M9N1R4)
  guanosine 3'-diphosphate 5'-triphosphate + H2O = guanosine 3',5'-bis(diphosphate) + phosphate + H(+) [RHEA:13073]
